Phytohormone action > abscisic acid > perception and signalling > receptor activities
Dioscorea dumetorum, MapMan bin assignment (PLAZA 5.0)

Identifier: 11.1.2.1
Parent bin: Phytohormone action > abscisic acid > perception and signalling
Child terms with annotated genes: Phytohormone action > abscisic acid > perception and signalling > receptor activities > cytoplasm-localized receptor complex (18); Phytohormone action > abscisic acid > perception and signalling > receptor activities > recruitment factor (CAR) (2); Phytohormone action > abscisic acid > perception and signalling > receptor activities > plasma membrane-localized receptor (GTG) (1)

Phytohormone action > abscisic acid > perception and signalling > receptor activities > cytoplasm-localized receptor complex (18):
- DDU022G0036
- DDU059G0182
- DDU102G0204
- DDU110G0014
- DDU256G0111
- DDU313G0003
- DDU314G0086
- DDU314G0326
- DDU359G0005
- DDU512G0080
- DDU556G0034
- DDU613G0472
- DDU613G0681
- DDU613G0696
- DDU787G0014
- DDU796G0003
- DDU879G0191
- DDU879G0340

Phytohormone action > abscisic acid > perception and signalling > receptor activities > recruitment factor (CAR) (2):
DDU556G0321, DDU509G0320

Phytohormone action > abscisic acid > perception and signalling > receptor activities > plasma membrane-localized receptor (GTG) (1):
- DDU612G0048
